LPS lipid A biosynthesis in Alysiella filiformis DSM 16848

Class: Bacterial outer membrane biogenesis. Proteins placed by automatic annotation (unreviewed entries).

Member: glucosamine-1-phosphate N-acetyltransferase (EC 2.3.1.157); UDP-N-acetylglucosamine diphosphorylase (EC 2.7.7.23). Genes: glmU (SAMN02746062_01949, A0A286EGK8)
  alpha-D-glucosamine 1-phosphate + acetyl-CoA = N-acetyl-alpha-D-glucosamine 1-phosphate + CoA + H(+) [RHEA:13725]
  N-acetyl-alpha-D-glucosamine 1-phosphate + UTP + H(+) = UDP-N-acetyl-alpha-D-glucosamine + diphosphate [RHEA:13509]
Member: UDP-3-O-(3-hydroxymyristoyl)glucosamine N-acyltransferase (EC 2.3.1.191). Genes: lpxD (SAMN02746062_02199, A0A286EMZ1)
  a UDP-3-O-[(3R)-3-hydroxyacyl]-alpha-D-glucosamine + a (3R)-hydroxyacyl-[ACP] = a UDP-2-N,3-O-bis[(3R)-3-hydroxyacyl]-alpha-D-glucosamine + holo-[ACP] + H(+) [RHEA:53836]
Member: lipid-A-disaccharide synthase (EC 2.4.1.182). Genes: lpxB (SAMN02746062_00731, A0A286E7B7)
  a lipid X + a UDP-2-N,3-O-bis[(3R)-3-hydroxyacyl]-alpha-D-glucosamine = a lipid A disaccharide + UDP + H(+) [RHEA:67828]
